MapMan bin: Vesicle trafficking > endocytic trafficking > ESCRT-mediated sorting > ESCRT-II complex > component VPS25
Species: Solanum tuberosum
Database: MapMan bin assignment (PLAZA 5.0)
Identifier: 22.4.1.2.2
Parent bin: Vesicle trafficking > endocytic trafficking > ESCRT-mediated sorting > ESCRT-II complex

Genes assigned to this bin (2):
- LOC102584623 (vacuolar protein sorting-associated protein 25)
- LOC102594130 (vacuolar protein sorting-associated protein 25-like)
